Organism: Daucus carota
Source: MapMan bin assignment (PLAZA 5.0)

Genes assigned to this bin (5):
DCAR_023931 DCAR_002855 DCAR_012377 DCAR_018320 DCAR_026792

MapMan bin: Cell wall organisation > cellulose > cellulose modification > class-B endo-1,4-beta-glucanase
Identifier: 21.1.3.1
Parent bin: Cell wall organisation > cellulose > cellulose modification
